# CPZ
Organism: Homo sapiens
Modification: phosphorylation
Evidence: text mining, prediction, high-throughput screens or automatic expansion of pathway diagrams; not curated as such by hand; the effect may be indirect
Protein name: Carboxypeptidase Z

Proteins and sites reported downstream:
- EIF2S1: Ser52 [REACH; PMID 14967143]